Glutathione metabolism - Cronobacter turicensis
KEGG pathway ctu00480
Organism: Cronobacter turicensis (Prokaryotes > Bacteria > Enterobacteria > Cronobacter)
Projected from a reference pathway through KEGG orthologs, so not all of it need apply to this organism.
Class: Metabolism > Metabolism of other amino acids

## Glutathione biosynthesis, glutamate => glutathione (module M00118, complete in this genome)
1. L-Glutamate => gamma-L-Glutamyl-L-cysteine. ATP + L-Glutamate + L-Cysteine <=> ADP + Orthophosphate + gamma-L-Glutamyl-L-cysteine (R00894, EC 6.3.2.2). Catalysed by glutamate---cysteine ligase: gshA (CTU_32880); glutamate---cysteine ligase / carboxylate-amine ligase: CTU_12290.
2. gamma-L-Glutamyl-L-cysteine => Glutathione. ATP + gamma-L-Glutamyl-L-cysteine + Glycine <=> ADP + Orthophosphate + Glutathione (R00497, EC 6.3.2.3). Catalysed by glutathione synthase: gshB (CTU_34820).

## Further reactions
  5-Oxoproline => L-Glutamate. ATP + 5-Oxoproline + 2 H2O <=> ADP + Orthophosphate + L-Glutamate (R00251, EC 3.5.2.9). Catalysed by 5-oxoprolinase (ATP-hydrolysing) subunit A: CTU_13210; 5-oxoprolinase (ATP-hydrolysing) subunit B: ybgJ (CTU_13190); 5-oxoprolinase (ATP-hydrolysing) subunit C: ybgK (CTU_13200).
  NADPH + Glutathione disulfide => NADP+ + Glutathione. 2 Glutathione + NADP+ <=> Glutathione disulfide + NADPH + H+ (R00115, EC 1.8.1.7). Catalysed by glutathione reductase (NADPH): gor (CTU_40160).
  Glutathione => Glutathione disulfide. Hydrogen peroxide + 2 Glutathione <=> Glutathione disulfide + 2 H2O (R00274, EC 1.11.1.9). Catalysed by glutathione peroxidase: gpo (CTU_11950), btuE (CTU_18530).
  Glutathione => Cys-Gly + L-Glutamate. Glutathione + H2O <=> Cys-Gly + L-Glutamate (R00494, EC 3.4.19.13). Catalysed by gamma-glutamyltranspeptidase / glutathione hydrolase: ggt (CTU_39520).
  Cys-Gly => Glycine + L-Cysteine. Cys-Gly + H2O <=> L-Cysteine + Glycine (R00899, EC 3.4.11.1, 3.4.11.2, 3.4.11.23, 3.4.13.-). Catalysed by leucyl aminopeptidase: pepA (CTU_05030); aminopeptidase N: pepN (CTU_15450); dipeptidase D: pepD (CTU_08490); PepB aminopeptidase: pepB (CTU_31230).
  Glutathione + L-Amino acid => (5-L-Glutamyl)-L-amino acid + Cys-Gly. Glutathione + L-Amino acid <=> Cys-Gly + (5-L-Glutamyl)-L-amino acid (R01262, EC 2.3.2.2). Catalysed by gamma-glutamyltranspeptidase / glutathione hydrolase: ggt.
  RX + Glutathione => R-S-Glutathione. RX + Glutathione <=> Halide + R-S-Glutathione (R03522, EC 2.5.1.18). Catalysed by glutathione S-transferase: yliJ (CTU_14400), gst (CTU_19990), yfcF (CTU_29290), CTU_37440.
  R-S-Glutathione => R-S-Cysteinylglycine + L-Glutamate. R-S-Glutathione + H2O <=> R-S-Cysteinylglycine + L-Glutamate (R03916, EC 2.3.2.2). Catalysed by gamma-glutamyltranspeptidase / glutathione hydrolase: ggt.
  R-S-Cysteinylglycine => S-Substituted L-cysteine + Glycine. R-S-Cysteinylglycine + H2O <=> S-Substituted L-cysteine + Glycine (R04951, EC 3.4.11.1, 3.4.11.2, 3.4.11.23, 3.4.13.-). Catalysed by leucyl aminopeptidase: pepA; aminopeptidase N: pepN; dipeptidase D: pepD; PepB aminopeptidase: pepB.
  Glutathione <=> Cys-Gly + 5-Oxoproline (R11861, EC 4.3.2.7). Catalysed by glutathione-specific gamma-glutamylcyclotransferase: chaC (CTU_24160).
  NADP+ => NADPH. Isocitrate + NADP+ <=> 2-Oxoglutarate + CO2 + NADPH + H+ (R00267, EC 1.1.1.42). Catalysed by isocitrate dehydrogenase: icd (CTU_17140).
  NADP+ => NADPH. 6-Phospho-D-gluconate + NADP+ <=> D-Ribulose 5-phosphate + CO2 + NADPH + H+ (R01528, EC 1.1.1.44). Catalysed by 6-phosphogluconate dehydrogenase: gnd (CTU_27250).
  NADP+ => NADPH. beta-D-Glucose 6-phosphate + NADP+ <=> D-Glucono-1,5-lactone 6-phosphate + NADPH + H+ (R02736, EC 1.1.1.363, 1.1.1.49). Catalysed by glucose-6-phosphate 1-dehydrogenase: zwf (CTU_25340).
  L-Ornithine => Putrescine. L-Ornithine <=> Putrescine + CO2 (R00670, EC 4.1.1.17). Catalysed by ornithine decarboxylase: speF (CTU_13080), speC (CTU_35710).
  Putrescine => Spermidine. S-Adenosylmethioninamine + Putrescine <=> 5'-Methylthioadenosine + Spermidine (R01920, EC 2.5.1.16). Catalysed by spermidine synthase: speE (CTU_07600).
  Cadaverine => Aminopropylcadaverine. S-Adenosylmethioninamine + Cadaverine <=> 5'-Methylthioadenosine + Aminopropylcadaverine (R08359, EC 2.5.1.16). Catalysed by spermidine synthase: speE.

## Modules complete in this genome
  Glutathione biosynthesis, glutamate => glutathione (M00118)
